A KEGG organism pathway
Organism: Cellvibrio sp. PSBB006 (Prokaryotes > Bacteria > other Gammaproteobacteria > Cellvibrio)
Projected from a reference pathway through KEGG orthologs, so not all of it need apply to this organism.

Reactions:
- 3-Hydroxy-3-(4-methylpent-3-en-1-yl)glutaryl-CoA => 7-Methyl-3-oxo-6-octenoyl-CoA. 3-Hydroxy-3-(4-methylpent-3-en-1-yl)glutaryl-CoA <=> 7-Methyl-3-oxo-6-octenoyl-CoA + Acetate (R08090, EC 4.1.3.4). Catalysed by hydroxymethylglutaryl-CoA lyase: CBR65_09960.
- 7-Methyl-3-oxo-6-octenoyl-CoA => 5-Methylhex-4-enoyl-CoA. 7-Methyl-3-oxo-6-octenoyl-CoA + CoA <=> 5-Methylhex-4-enoyl-CoA + Acetyl-CoA (R08091, EC 2.3.1.16). Catalysed by acetyl-CoA acyltransferase: CBR65_02215.
- (2E)-5-Methylhexa-2,4-dienoyl-CoA => 3-Hydroxy-5-methylhex-4-enoyl-CoA. (2E)-5-Methylhexa-2,4-dienoyl-CoA + H2O <=> 3-Hydroxy-5-methylhex-4-enoyl-CoA (R08093, EC 4.2.1.17). Catalysed by 3-hydroxyacyl-CoA dehydrogenase / enoyl-CoA hydratase / 3-hydroxybutyryl-CoA epimerase: CBR65_10900; 3-hydroxyacyl-CoA dehydrogenase / enoyl-CoA hydratase / 3-hydroxybutyryl-CoA epimerase / enoyl-CoA isomerase: CBR65_02210.
- 3-Hydroxy-5-methylhex-4-enoyl-CoA => 5-Methyl-3-oxo-4-hexenoyl-CoA. 3-Hydroxy-5-methylhex-4-enoyl-CoA + NAD+ <=> 5-Methyl-3-oxo-4-hexenoyl-CoA + NADH + H+ (R08094, EC 1.1.1.35). Catalysed by 3-hydroxyacyl-CoA dehydrogenase / enoyl-CoA hydratase / 3-hydroxybutyryl-CoA epimerase: CBR65_10900; 3-hydroxyacyl-CoA dehydrogenase / enoyl-CoA hydratase / 3-hydroxybutyryl-CoA epimerase / enoyl-CoA isomerase: CBR65_02210.
- 5-Methyl-3-oxo-4-hexenoyl-CoA => 3-Methylcrotonyl-CoA. 5-Methyl-3-oxo-4-hexenoyl-CoA + CoA <=> 3-Methylcrotonyl-CoA + Acetyl-CoA (R08095, EC 2.3.1.16). Catalysed by acetyl-CoA acyltransferase: CBR65_02215.
- cis-2-Methyl-5-isopropylhexa-2,5-dienoyl-CoA => 3-Hydroxy-2,6-dimethyl-5-methylene-heptanoyl-CoA. cis-2-Methyl-5-isopropylhexa-2,5-dienoyl-CoA + H2O <=> 3-Hydroxy-2,6-dimethyl-5-methylene-heptanoyl-CoA (R06411, EC 4.2.1.17). Catalysed by 3-hydroxyacyl-CoA dehydrogenase / enoyl-CoA hydratase / 3-hydroxybutyryl-CoA epimerase: CBR65_10900; 3-hydroxyacyl-CoA dehydrogenase / enoyl-CoA hydratase / 3-hydroxybutyryl-CoA epimerase / enoyl-CoA isomerase: CBR65_02210.
- trans-2-Methyl-5-isopropylhexa-2,5-dienoyl-CoA => 3-Hydroxy-2,6-dimethyl-5-methylene-heptanoyl-CoA. trans-2-Methyl-5-isopropylhexa-2,5-dienoyl-CoA + H2O <=> 3-Hydroxy-2,6-dimethyl-5-methylene-heptanoyl-CoA (R06412, EC 4.2.1.17). Catalysed by 3-hydroxyacyl-CoA dehydrogenase / enoyl-CoA hydratase / 3-hydroxybutyryl-CoA epimerase: CBR65_10900; 3-hydroxyacyl-CoA dehydrogenase / enoyl-CoA hydratase / 3-hydroxybutyryl-CoA epimerase / enoyl-CoA isomerase: CBR65_02210.

This pathway is Pinene, camphor and geraniol degradation - Cellvibrio sp. PSBB006.
KEGG pathway cell00907
Class: Metabolism > Metabolism of terpenoids and polyketides
